Organism: Piliocolobus tephrosceles. Proteins placed by automatic annotation (unreviewed entries).

Sub-pathway: protoheme from protoporphyrin-IX
Step 1 of 1: protoporphyrin ferrochelatase (EC 4.98.1.1). Genes: ENSPTEG00000016029.1 (A0A8C9H1Q0)
  heme b + 2 H(+) = protoporphyrin IX + Fe(2+) [RHEA:22584]

Pathway: protoheme biosynthesis (porphyrin-containing compound metabolism) in Piliocolobus tephrosceles.
